A KEGG organism pathway
Organism: Neomonachus schauinslandi (Hawaiian monk seal) (Eukaryotes > Animals > Mammals > Carnivora)
The steps and any description are KEGG's general ones. This genome's genes are matched to them by orthology.

Interactions and regulation (reference wiring, genes placed by orthology):
* Angiotensin II activates AGTR1.
* ACE2 has lost its interaction with Angiotensin (1-7).
* Angiotensin (1-7) has lost its interaction with MAS1.
* CYBB activates Superoxide/Hydrogen peroxide.
* Superoxide/Hydrogen peroxide activates NFKB1/RELA.
* NFKB1/RELA induces expression of TNF, IL6, IL1B, IL12A/IL12B, 110586166 [MMP3], 110592974 [CCL2] and CXCL8.
* TNF activates TNFRSF1A.
* TNFRSF1A indirectly activates NFKBIA/NFKBIB.
* HBEGF activates EGFR.
* ADAM17 activates TNF, HBEGF and IL6R.
* RNA has lost its interaction with the complex of RPS3 group (RPS3, RPS3A, RPS5, RPS6, RPS7, RPS9, RPS11, RPS13, RPS14, RPS15, RPS15A, RPS16, RPS17, RPS18, RPS19, RPS27, RPS27A, RPS28, RPS29, FAU, 110579367 [RP-S3Ae], 110592993 [RP-S3Ae], 110571790 [RP-S6e], 110578445 [RP-S6e], 110582265 [RP-S6e], 110589063 [RP-S7e], 110590487 [RP-S8e], 110570533 [RP-S10e], 110569898 [RP-S14e], 110570431 [RP-S15e], 110575529 [RP-S15Ae], 110577173 [RP-S15Ae], 110579995 [RP-S15Ae], 110591479 [RP-S16e], 110570499 [RP-S17e], 110580985 [RP-S20e], 110583322 [RP-S20e], 110585097 [RP-S20e], 110586279 [RP-S20e], 110587527 [RP-S20e], 110590842 [RP-S20e], 110570230 [RP-S24e], 110573963 [RP-S24e], 110579468 [RP-S24e], 110586165 [RP-S24e], 110589080 [RP-S24e], 110590016 [RP-S24e], 110576280 [RP-S27Ae], 110585897 [RP-S27Ae], 110587656 [RP-S27Ae], 110588689 [RP-S27Ae], 110590956 [RP-S27Ae], 110591344 [RP-S27Ae], 110586724 [RP-S28e], 110577666 [RP-S29e], 110589174 [RP-S29e], 110590464 [RP-S29e], 110591664 [RP-S29e], 123324288 [RP-S29e], 110570209 [RP-SAe], 110584228 [RP-SAe], 110591928 [RP-SAe]) + RPL3 group (RPL3, RPL3L, RPL4, RPL5, RPL6, RPL7A, RPL8, RPL9, RPL10, RPL10L, RPL11, RPL13, RPL13A, RPL14, RPL15, RPL18, RPL18A, RPL19, RPL24, RSL24D1, RPL26, RPL26L1, RPL28, RPL29, RPL34, RPL36, UBA52, RPLP0, RPLP2, 110572190 [RP-L5e], 110579414 [RP-L7e], 110586736 [RP-L7Ae], 110583537 [RP-L8e], 110576852 [RP-L9e], 110580765 [RP-L10e], 110591091 [RP-L10Ae], 110591393 [RP-L10Ae], 110570414 [RP-L12e], 110571488 [RP-L12e], 110583090 [RP-L12e], 110594230 [RP-L13Ae], 110582944 [RP-L18e], 110574785 [RP-L21e], 110583086 [RP-L21e], 110588169 [RP-L21e], 110587999 [RP-L22e], 110578902 [RP-L23Ae], 110590577 [RP-L24e], 110575498 [RP-L26e], 110577300 [RP-L26e], 110584085 [RP-L27e], 110590940 [RP-L28e], 110572756 [RP-L30e], 110578880 [RP-L30e], 110580545 [RP-L30e], 110588615 [RP-L30e], 110589381 [RP-L30e], 110590976 [RP-L30e], 110591809 [RP-L32e], 110591980 [RP-L32e], 110576616 [RP-L34e], 110587807 [RP-L34e], 110592001 [RP-L34e], 110587327 [RP-L36e], 110589091 [RP-L37e], 110591050 [RP-L37e], 110569718 [RP-L37Ae], 110578097 [RP-L37Ae], 110588414 [RP-L38e], 110578153 [RP-L39e], 110588611 [RP-L39e], 110572605 [RP-L40e], 110586377 [RP-L40e], 123324321 [RP-L40e], 110589012 [RP-L44e], 110590652 [RP-L44e], 110569677 [RP-LP0], 110577213 [RP-LP1], 110569629 [RP-LP2]).
* IL6 activates IL6R.
* IL6R activates IL6ST.
* IL6ST activates JAK1.
* JAK1 activates STAT3.
* STAT3 activates NFKB1/RELA.
* IL6 activates the complex of IL6R + IL6ST.
* The complex of IL6R + IL6ST activates JAK1.
* SYK activates PIK3CB group (PIK3CB, PIK3CD, PIK3CA, PIK3R2, PIK3R1, 110575009 [PIK3R1_2_3]) and PLCG1/PLCG2.
* PLCG1/PLCG2 activates Diacylglycerol.
* Diacylglycerol activates PRKCA/PRKCB/PRKCG.
* TLR2/TLR4/110588386 [TLR2] activates MYD88.
* MYD88 activates IRAK1/IRAK4.
* IRAK1/IRAK4 activates TRAF6.
* TRAF6 activates the complex of MAP3K7 + TAB2.
* TLR7/TLR8 activates IRAK1/IRAK4.
* TLR3 activates TRAF3.
* TRAF3 activates the complex of IKBKE + TBK1.
* The complex of IKBKE + TBK1 activates IRF3 by phosphorylation.
* IRF3 induces expression of 110587126 [IFNA] group (110587126 [IFNA], 110587131 [IFNA], 123326492 [IFNA], 123326498 [IFNA]) and IFNB1.
* MAP3K7 indirectly activates MAPK9/MAPK8/MAPK10.
* MAP3K7 activates CHUK/IKBKB/IKBKG by phosphorylation.
* MAPK9/MAPK8/MAPK10 activates JUN/FOS by phosphorylation.
* CHUK/IKBKB/IKBKG phosphorylates NFKBIB/NFKBIA.
* NFKB1/RELA induces expression of NLRP3.
* ISG15 binds IFIH1.
* IFIH1 activates MAVS.
* MAVS activates TRAF3.
* RIGI activates MAVS.
* ISG15 binds IRF3.
* CGAS activates Cyclic GMP-AMP.
* Cyclic GMP-AMP activates STING1.
* STING1 binds TBK1.
* TBK1 activates IRF3.
* IFNAR1/IFNAR2 binds JAK1/TYK2.
* JAK1/TYK2 activates STAT1 and STAT2 by phosphorylation.
* STAT2 binds IRF9.
* IRF9 induces expression of ADAR, OAS1/OAS3/OAS2, MX2/MX1 and EIF2AK2.
* STAT1 binds IRF9.
* C1QA group (C1QA, C1QB, C1QC, C1R, C1S) activates C2 and 110586908 [C4].
* CFB activates C3.
* C3 activates C3AR1.
* C5 activates C5 group (C5, C6, C7, C8A, C8B, C8G, C9) and C5AR1.
* C5AR1 indirectly activates SELP and VWF.
* C6 group (C6, C7, C8A, C8B, C8G, C9) activates C5 group.
* MBL2 activates MASP1/MASP2.
* MASP1/MASP2 activates MASP1 and F2.
* MASP1 activates CFD.
* CFD activates C3.
* F2 activates F13A1/F13B.

Genes:
* PIK3CB (110570825): phosphatidylinositol 4,5-bisphosphate 3-kinase catalytic subunit beta isoform [K00922; EC 2.7.1.153]
* PIK3CD (110575119): phosphatidylinositol 4,5-bisphosphate 3-kinase catalytic subunit delta isoform isoform X1 [K00922; EC 2.7.1.153]
* PIK3CA (110582352): phosphatidylinositol 4,5-bisphosphate 3-kinase catalytic subunit alpha isoform [K00922; EC 2.7.1.153]
* PLCG1 (110579324): LOW QUALITY PROTEIN: 1-phosphatidylinositol 4,5-bisphosphate phosphodiesterase gamma-1 [K01116; EC 3.1.4.11]
* 110570363: angiotensin-converting enzyme-like protein Ace3 [K01283; EC 3.4.15.1]
* ACE (110570385): angiotensin-converting enzyme isoform X3 [K01283; EC 3.4.15.1]
* F2 (110575764): prothrombin [K01313; EC 3.4.21.5]
* C1R (110579815): complement component 1, r subcomponent [K01330; EC 3.4.21.41]
* C1S (110581007): complement component 1, s subcomponent [K01331; EC 3.4.21.42]
* C2 (110586911): complement C2 isoform X1 [K01332; EC 3.4.21.43]
* CFD (110593928): complement factor D [K01334; EC 3.4.21.46]
* CFB (110586797): complement factor B [K01335; EC 3.4.21.47]
* 110586166: stromelysin-1 [K01394; EC 3.4.24.17]
* NFKB1 (110572155): nuclear factor NF-kappa-B p105 subunit isoform X1 [K02580]
* NFKBIB (110590277): NF-kappa-B inhibitor beta isoform X2 [K02581]
* PIK3R2 (110574558): phosphatidylinositol 3-kinase regulatory subunit beta isoform X1 [K02649]
* 110575009: phosphoinositide-3-kinase regulatory subunit alpha/beta/delta [K02649]
* PIK3R1 (110591287): phosphatidylinositol 3-kinase regulatory subunit alpha isoform X1 [K02649]
* PRKCA (110570410): protein kinase C alpha type [K02677; EC 2.7.11.13]
* 110591091: 60S ribosomal protein L10a-like [K02865]
* 110591393: 60S ribosomal protein L10a-like [K02865]
* RPL10 (110578606): large subunit ribosomal protein L10e [K02866]
* 110580765: large subunit ribosomal protein L10e [K02866]
* RPL10L (110590508): large subunit ribosomal protein L10e [K02866]
* RPL11 (110575174): large subunit ribosomal protein L11e [K02868]
* 110570414: 60S ribosomal protein L12-like [K02870]
* 110571488: 60S ribosomal protein L12-like [K02870]
* 110583090: 60S ribosomal protein L12-like [K02870]
* RPL13A (110572937): large subunit ribosomal protein L13Ae [K02872]
* 110594230: large subunit ribosomal protein L13Ae [K02872]
* RPL13 (110591415): large subunit ribosomal protein L13e [K02873]
* RPL14 (110569653): large subunit ribosomal protein L14e [K02875]
* RPL15 (110570858): large subunit ribosomal protein L15e [K02877]
* RPL18A (110574430): large subunit ribosomal protein L18Ae [K02882]
* RPL18 (110572929): large subunit ribosomal protein L18e [K02883]
* 110582944: large subunit ribosomal protein L18e [K02883]
* RPL19 (110593074): large subunit ribosomal protein L19e [K02885]
* 110574785: 60S ribosomal protein L21-like [K02889]
* 110583086: 60S ribosomal protein L21-like [K02889]
* 110588169: 60S ribosomal protein L21-like [K02889]
* 110587999: 60S ribosomal protein L22-like [K02891]
* 110578902: 60S ribosomal protein L23a-like [K02893]
* RPL24 (110582719): large subunit ribosomal protein L24e [K02896]
* RSL24D1 (110583875): large subunit ribosomal protein L24e [K02896]
* 110590577: large subunit ribosomal protein L24e [K02896]
* 110575498: large subunit ribosomal protein L26e [K02898]
* 110577300: large subunit ribosomal protein L26e [K02898]
* RPL26 (110584446): large subunit ribosomal protein L26e [K02898]
* RPL26L1 (110588103): large subunit ribosomal protein L26e [K02898]
* 110584085: 60S ribosomal protein L27 [K02901]
* RPL28 (110573606): large subunit ribosomal protein L28e [K02903]
* 110590940: large subunit ribosomal protein L28e [K02903]
* RPL29 (110584925): large subunit ribosomal protein L29e [K02905]
* 110572756: 60S ribosomal protein L30-like [K02908]
* 110578880: 60S ribosomal protein L30-like [K02908]
* 110580545: 60S ribosomal protein L30-like [K02908]
* 110588615: 60S ribosomal protein L30-like [K02908]
* 110589381: 60S ribosomal protein L30-like [K02908]
* 110590976: 60S ribosomal protein L30-like isoform X1 [K02908]
* 110591809: 60S ribosomal protein L32-like [K02912]
* 110591980: 60S ribosomal protein L32-like [K02912]
* RPL34 (110575520): 60S ribosomal protein L34 [K02915]
* 110576616: 60S ribosomal protein L34-like [K02915]
* 110587807: 60S ribosomal protein L34-like [K02915]
* 110592001: 60S ribosomal protein L34-like [K02915]
* 110587327: large subunit ribosomal protein L36e [K02920]
* RPL36 (110593781): large subunit ribosomal protein L36e [K02920]
* 110569718: 60S ribosomal protein L37a-like [K02921]
* 110578097: 60S ribosomal protein L37a-like [K02921]
* 110589091: LOW QUALITY PROTEIN: 60S ribosomal protein L37-like [K02922]
* 110591050: 60S ribosomal protein L37-like [K02922]
* 110588414: 60S ribosomal protein L38-like [K02923]
* 110578153: 60S ribosomal protein L39-like [K02924]
* 110588611: 60S ribosomal protein L39-like [K02924]
* RPL3 (110577940): large subunit ribosomal protein L3e [K02925]
* RPL3L (110587802): large subunit ribosomal protein L3e [K02925]
* 110572605: LOW QUALITY PROTEIN: ubiquitin-like [K02927]
* UBA52 (110574551): ubiquitin-60S ribosomal protein L40 [K02927]
* 110586377: ubiquitin-60S ribosomal protein L40-like [K02927]
* 123324321: ubiquitin-60S ribosomal protein L40-like [K02927]
* 110589012: 60S ribosomal protein L36a-like [K02929]
* 110590652: 60S ribosomal protein L36a-like [K02929]
* RPL4 (110583811): large subunit ribosomal protein L4e [K02930]
* 110572190: 60S ribosomal protein L5-like [K02932]
* RPL5 (110580406): 60S ribosomal protein L5 isoform X2 [K02932]
* RPL6 (110588201): large subunit ribosomal protein L6e [K02934]
* RPL7A (110581749): 60S ribosomal protein L7a [K02936]
* 110586736: 60S ribosomal protein L7a-like [K02936]
* 110579414: 60S ribosomal protein L7-like [K02937]
* RPL8 (110579283): large subunit ribosomal protein L8e [K02938]
* 110583537: large subunit ribosomal protein L8e [K02938]
* 110576852: large subunit ribosomal protein L9e [K02940]
* RPL9 (110590737): large subunit ribosomal protein L9e [K02940]
* 110569677: large subunit ribosomal protein LP0 [K02941]
* RPLP0 (110592413): large subunit ribosomal protein LP0 [K02941]
* 110577213: uncharacterized protein LOC110577213 [K02942]
* 110569629: large subunit ribosomal protein LP2 [K02943]
* RPLP2 (110580658): large subunit ribosomal protein LP2 [K02943]
* 110570533: 40S ribosomal protein S10-like [K02947]
* RPS11 (110572938): small subunit ribosomal protein S11e [K02949]
* RPS13 (110576244): small subunit ribosomal protein S13e [K02953]
* 110569898: small subunit ribosomal protein S14e [K02955]
* RPS14 (110586799): small subunit ribosomal protein S14e [K02955]
* 110575529: 40S ribosomal protein S15a-like [K02957]
* 110577173: 40S ribosomal protein S15a-like [K02957]
* 110579995: 40S ribosomal protein S15a-like [K02957]
* RPS15A (110588065): 40S ribosomal protein S15a [K02957]
* 110570431: small subunit ribosomal protein S15e [K02958]
* RPS15 (110593889): small subunit ribosomal protein S15e [K02958]
* RPS16 (110590328): small subunit ribosomal protein S16e [K02960]
* 110591479: small subunit ribosomal protein S16e [K02960]
* 110570499: small subunit ribosomal protein S17e [K02962]
* RPS17 (110572391): small subunit ribosomal protein S17e [K02962]
* RPS18 (110575575): small subunit ribosomal protein S18e [K02964]
* RPS19 (110582286): small subunit ribosomal protein S19e [K02966]
* 110580985: 40S ribosomal protein S20-like [K02969]
* 110583322: 40S ribosomal protein S20 [K02969]
* 110585097: 40S ribosomal protein S20-like [K02969]
* 110586279: 40S ribosomal protein S20-like [K02969]
* 110587527: 40S ribosomal protein S20 [K02969]
* 110590842: 40S ribosomal protein S20-like [K02969]
* 110570230: 40S ribosomal protein S24-like [K02974]
* 110573963: 40S ribosomal protein S24-like [K02974]
* 110579468: 40S ribosomal protein S24-like [K02974]
* 110586165: 40S ribosomal protein S24-like [K02974]
* 110589080: 40S ribosomal protein S24-like [K02974]
* 110590016: 40S ribosomal protein S24-like [K02974]
* 110576280: ubiquitin-40S ribosomal protein S27a-like [K02977]
* 110585897: ubiquitin-40S ribosomal protein S27a-like [K02977]
* 110587656: ubiquitin-40S ribosomal protein S27a-like [K02977]
* 110588689: ubiquitin-40S ribosomal protein S27a-like [K02977]
* RPS27A (110590489): ubiquitin-40S ribosomal protein S27a [K02977]
* 110590956: ubiquitin-40S ribosomal protein S27a-like [K02977]
* 110591344: ubiquitin-40S ribosomal protein S27a-like [K02977]
* RPS27 (110573500): 40S ribosomal protein S27 [K02978]
* 110586724: small subunit ribosomal protein S28e [K02979]
* RPS28 (110593708): small subunit ribosomal protein S28e [K02979]
* 110577666: 40S ribosomal protein S29-like [K02980]
* 110589174: 40S ribosomal protein S29 [K02980]
* 110590464: 40S ribosomal protein S29-like [K02980]
* RPS29 (110590666): 40S ribosomal protein S29 [K02980]
* 110591664: 40S ribosomal protein S29-like [K02980]
* 123324288: 40S ribosomal protein S29-like [K02980]
* FAU (110576358): ubiquitin-like protein fubi and ribosomal protein S30 [K02983]
* 110579367: 40S ribosomal protein S3a-like [K02984]
* RPS3A (110588652): 40S ribosomal protein S3a isoform X1 [K02984]
* 110592993: 40S ribosomal protein S3a-like [K02984]
* RPS3 (110593476): small subunit ribosomal protein S3e [K02985]
* RPS5 (110581923): small subunit ribosomal protein S5e [K02989]
* 110571790: 40S ribosomal protein S6-like [K02991]
* RPS6 (110573840): 40S ribosomal protein S6 [K02991]
* 110578445: LOW QUALITY PROTEIN: 40S ribosomal protein S6-like [K02991]
* 110582265: LOW QUALITY PROTEIN: 40S ribosomal protein S6-like [K02991]
* RPS7 (110587154): small subunit ribosomal protein S7e [K02993]
* 110589063: small subunit ribosomal protein S7e [K02993]
* 110590487: 40S ribosomal protein S8-like [K02995]
* RPS9 (110573768): small subunit ribosomal protein S9e [K02997]
* 110570209: 40S ribosomal protein SA-like [K02998]
* 110584228: 40S ribosomal protein SA [K02998]
* 110591928: 40S ribosomal protein SA-like [K02998]
* TNF (110586713): tumor necrosis factor [K03156]
* TNFRSF1A (110580878): tumor necrosis factor receptor superfamily member 1A [K03158]
* TRAF3 (110571685): TNF receptor-associated factor 3 isoform X1 [K03174]
* TRAF6 (110576276): TNF receptor-associated factor 6 [K03175; EC 2.3.2.27]
* VWF (110580753): von Willebrand factor [K03900]
* FGA (110588375): fibrinogen alpha chain [K03903]
* FGB (110588626): fibrinogen beta chain isoform X2 [K03904]
* FGG (110588660): fibrinogen gamma chain isoform X1 [K03905]
* F13B (110573881): coagulation factor XIII B polypeptide [K03906]
* F13A1 (110586658): coagulation factor XIII A1 polypeptide [K03917; EC 2.3.2.13]
* C1QA (110574743): complement C1q subcomponent subunit A [K03986]
* C1QB (123324554): complement C1q subcomponent subunit B [K03987]
* C1QC (110575379): complement C1q subcomponent subunit C [K03988]
* 110586908: complement C4-A-like isoform X1 [K03989]
* C3 (110593993): complement C3 [K03990]
* MBL2 (110589419): mannose-binding lectin [K03991]
* MASP1 (110582385): mannan-binding lectin serine protease 1 [K03992; EC 3.4.21.-]
* MASP2 (110575128): mannan-binding lectin serine protease 2 [K03993; EC 3.4.21.104]
* C5 (110581340): complement C5 [K03994]
* C6 (110586301): complement component 6 [K03995]
* C7 (110586291): complement component 7 [K03996]
* C8A (110575077): complement component 8 subunit alpha [K03997]
* C8B (110575078): complement component 8 subunit beta [K03998]
* C8G (110581226): complement component 8 subunit gamma [K03999]
* C9 (110586191): complement component 9 [K04000]
* C3AR1 (110580948): C3a anaphylatoxin chemotactic receptor [K04009]
* C5AR1 (110572807): C5a anaphylatoxin chemotactic receptor 1 [K04010]
* AGTR1 (110576788): type-1 angiotensin II receptor [K04166]
* MAS1 (110583529): proto-oncogene Mas [K04303]
* EGFR (110592687): epidermal growth factor receptor isoform X1 [K04361; EC 2.7.10.1]
* MAPK1 (110578336): mitogen-activated protein kinase 1 isoform X1 [K04371; EC 2.7.11.24]
* MAPK3 (110589825): mitogen-activated protein kinase 3 [K04371; EC 2.7.11.24]
* FOS (110571456): proto-oncogene c-Fos [K04379]
* TAB2 (110583336): TGF-beta-activated kinase 1 and MAP3K7-binding protein 2 [K04404]
* MAP3K7 (110583654): mitogen-activated protein kinase kinase kinase 7 isoform X2 [K04427; EC 2.7.11.25]
* MAPK9 (110580283): LOW QUALITY PROTEIN: mitogen-activated protein kinase 9 [K04440; EC 2.7.11.24]
* MAPK8 (110589690): mitogen-activated protein kinase 8 isoform X1 [K04440; EC 2.7.11.24]
* MAPK10 (110591392): mitogen-activated protein kinase 10 isoform X1 [K04440; EC 2.7.11.24]
* MAPK13 (110575614): mitogen-activated protein kinase 13 isoform X1 [K04441; EC 2.7.11.24]
* MAPK14 (110575674): mitogen-activated protein kinase 14 isoform X1 [K04441; EC 2.7.11.24]
* MAPK12 (110578302): mitogen-activated protein kinase 12 isoform X1 [K04441; EC 2.7.11.24]
* MAPK11 (110578303): mitogen-activated protein kinase 11 isoform X1 [K04441; EC 2.7.11.24]
* JUN (110575086): transcription factor AP-1 isoform X1 [K04448]
* CHUK (110589216): inhibitor of nuclear factor kappa-B kinase subunit alpha [K04467; EC 2.7.11.10]
* IL1B (110587160): interleukin-1 beta [K04519]
* STAT3 (110573316): signal transducer and activator of transcription 3 isoform X5 [K04692]
* IRF9 (110585591): interferon regulatory factor 9 isoform X1 [K04693]
* MYD88 (110569660): myeloid differentiation primary response protein MyD88 isoform X2 [K04729]
* IRAK1 (110574588): interleukin-1 receptor-associated kinase 1 isoform X1 [K04730; EC 2.7.11.1]
* IRAK4 (110593539): interleukin-1 receptor-associated kinase 4 [K04733; EC 2.7.11.1]
* NFKBIA (110585142): NF-kappa-B inhibitor alpha isoform X2 [K04734]
* RELA (110575986): transcription factor p65 [K04735]
* IL6R (110573377): interleukin-6 receptor subunit alpha [K05055]
* IL6ST (110590912): interleukin-6 receptor subunit beta isoform X1 [K05060]
* IFNAR1 (110570024): interferon alpha/beta receptor 1 isoform X1 [K05130]
* IFNAR2 (110570027): interferon alpha/beta receptor 2 isoform X1 [K05131]
* TLR3 (110584213): toll-like receptor 3 [K05401]
* TLR7 (110575092): toll-like receptor 7 [K05404]
* IL6 (110580018): interleukin-6 isoform X1 [K05405]
* IL12A (110591738): interleukin-12 subunit alpha [K05406]
* TBK1 (110570585): serine/threonine-protein kinase TBK1 isoform X2 [K05410; EC 2.7.11.10]
* IRF3 (110572882): interferon regulatory factor 3 isoform X1 [K05411]
* 110587126: interferon alpha [K05414]
* 110587131: interferon alpha [K05414]
* 123326492: interferon alpha [K05414]
* 123326498: interferon alpha [K05414]
* IFNB1 (110587130): interferon beta [K05415]
* CSF3 (110593135): LOW QUALITY PROTEIN: granulocyte colony-stimulating factor [K05423]
* IL12B (110587628): interleukin-12 subunit beta [K05425]
* CSF2 (110591203): granulocyte-macrophage colony-stimulating factor [K05427]
* IL2 (110573034): interleukin-2 [K05429]
* SYK (110584304): tyrosine-protein kinase SYK [K05855; EC 2.7.10.2]
* PLCG2 (110593864): 1-phosphatidylinositol 4,5-bisphosphate phosphodiesterase gamma-2 [K05859; EC 3.1.4.11]
* ADAM17 (110587392): disintegrin and metalloproteinase domain-containing protein 17 isoform X1 [K06059; EC 3.4.24.86]
* SELP (110574030): P-selectin [K06496]
* NRP1 (110576813): LOW QUALITY PROTEIN: neuropilin-1 [K06724]
* IKBKB (110573165): inhibitor of nuclear factor kappa-B kinase subunit beta [K07209; EC 2.7.11.10]
* IKBKG (110574194): NF-kappa-B essential modulator [K07210]
* IKBKE (110577285): inhibitor of nuclear factor kappa-B kinase subunit epsilon isoform X1 [K07211; EC 2.7.11.10]
* HBEGF (110591023): heparin-binding EGF-like growth factor [K08523]
* TMPRSS2 (110571090): transmembrane protease serine 2 [K09633; EC 3.4.21.122]
* ACE2 (110572485): angiotensin-converting enzyme 2 isoform X1 [K09708; EC 3.4.17.23]
* CXCL8 (110591342): interleukin-8 [K10030]
* 110588386: LOW QUALITY PROTEIN: toll-like receptor 2 [K10159]
* TLR2 (110588474): toll-like receptor 2 [K10159]
* TLR4 (110581529): toll-like receptor 4 [K10160]
* TLR8 (110575087): toll-like receptor 8 [K10170]
* JAK1 (110571840): tyrosine-protein kinase JAK1 isoform X1 [K11217; EC 2.7.10.2]
* TYK2 (110593684): non-receptor tyrosine-protein kinase TYK2 isoform X3 [K11219; EC 2.7.10.2]
* STAT1 (110592138): signal transducer and activator of transcription 1-alpha/beta isoform X1 [K11220]
* STAT2 (110577818): signal transducer and activator of transcription 2 isoform X1 [K11221]
* ISG15 (110574584): ubiquitin-like protein ISG15 [K12159]
* RIGI (110581392): antiviral innate immune response receptor RIG-I isoform X1 [K12646; EC 5.6.2.6]
* IFIH1 (110591963): interferon-induced helicase C domain-containing protein 1 [K12647; EC 5.6.2.6]
* MAVS (110579411): mitochondrial antiviral-signaling protein isoform X1 [K12648]
* STING1 (110591049): stimulator of interferon genes protein [K12654]
* CXCL10 (110591475): C-X-C motif chemokine 10 [K12671]
* NLRP3 (110580236): NACHT, LRR and PYD domains-containing protein 3 [K12800]
* ADAR (110573575): double-stranded RNA-specific adenosine deaminase isoform X1 [K12968; EC 3.5.4.37]
* OAS1 (110588238): 2'-5'-oligoadenylate synthase 1 [K14216; EC 2.7.7.84]
* OAS3 (110588261): LOW QUALITY PROTEIN: 2'-5'-oligoadenylate synthase 3 [K14216; EC 2.7.7.84]
* OAS2 (110588305): LOW QUALITY PROTEIN: 2'-5'-oligoadenylate synthase 2 [K14216; EC 2.7.7.84]
* 110592974: C-C motif chemokine 2 [K14624]
* MX2 (110571058): interferon-induced GTP-binding protein Mx [K14754]
* MX1 (110571091): interferon-induced GTP-binding protein Mx [K14754]
* EIF2AK2 (110587259): interferon-induced, double-stranded RNA-activated protein kinase [K16195; EC 2.7.11.1]
* CGAS (110583453): cyclic GMP-AMP synthase [K17834; EC 2.7.7.86]
* PRKCB (110577506): protein kinase C beta type [K19662; EC 2.7.11.13]
* PRKCG (110573626): protein kinase C gamma type [K19663; EC 2.7.11.13]
* CYBB (110573186): NADPH oxidase 2 [K21421; EC 1.-.-.-]

This pathway is Coronavirus disease - COVID-19 - Neomonachus schauinslandi (Hawaiian monk seal).
KEGG pathway nsu05171
Class: Human Diseases > Infectious disease: viral
